MapMan bin: Photosynthesis > photophosphorylation > photosystem II > PS-II complex > oxygen-evolving center (OEC) extrinsic components > component OEC33/PsbO
Species: Oryza sativa ssp. indica
Database: MapMan bin assignment (PLAZA 5.0)
Identifier: 1.1.1.2.2.1
Parent bin: Photosynthesis > photophosphorylation > photosystem II > PS-II complex > oxygen-evolving center (OEC) extrinsic components

Genes assigned to this bin (1):
- OsR498G0101060700.01
